A KEGG organism pathway
Organism: Candidatus Malacoplasma girerdii (Prokaryotes > Bacteria > Mycoplasmatota > Malacoplasma)
The steps and any description are KEGG's general ones. This genome's genes are matched to them by orthology.
Only part of this genome's gene assignments is listed here.

Reactions
- GTP => Formamidopyrimidine nucleoside triphosphate. GTP + H2O <=> Formamidopyrimidine nucleoside triphosphate (R00428, EC 3.5.4.16). Catalysed by GTP cyclohydrolase I: MGM1_2410.
- Formamidopyrimidine nucleoside triphosphate => 2,5-Diaminopyrimidine nucleoside triphosphate. Formamidopyrimidine nucleoside triphosphate + H2O <=> 2,5-Diaminopyrimidine nucleoside triphosphate + Formate (R05046, EC 3.5.4.16). Catalysed by GTP cyclohydrolase I: MGM1_2410.
- 2,5-Diaminopyrimidine nucleoside triphosphate <=> 2,5-Diamino-6-(5'-triphosphoryl-3',4'-trihydroxy-2'-oxopentyl)-amino-4-oxopyrimidine (R05048, EC 3.5.4.16). Catalysed by GTP cyclohydrolase I: MGM1_2410.
- 2,5-Diamino-6-(5'-triphosphoryl-3',4'-trihydroxy-2'-oxopentyl)-amino-4-oxopyrimidine => 7,8-Dihydroneopterin 3'-triphosphate. 7,8-Dihydroneopterin 3'-triphosphate + H2O <=> 2,5-Diamino-6-(5'-triphosphoryl-3',4'-trihydroxy-2'-oxopentyl)-amino-4-oxopyrimidine (R04639, EC 3.5.4.16). Catalysed by GTP cyclohydrolase I: MGM1_2410.
- Dihydrofolate <=> Tetrahydrofolate. Tetrahydrofolate + NAD+ <=> Dihydrofolate + NADH + H+ (R00936, EC 1.5.1.3). Catalysed by dihydrofolate reductase: folA (MGM1_5670).
- Dihydrofolate <=> Tetrahydrofolate. Tetrahydrofolate + NADP+ <=> Dihydrofolate + NADPH + H+ (R00939, EC 1.5.1.3). Catalysed by dihydrofolate reductase: folA.
- Dihydrofolate <=> Folate. Dihydrofolate + NAD+ <=> Folate + NADH + H+ (R02235, EC 1.5.1.3). Catalysed by dihydrofolate reductase: folA.
- Folate => Tetrahydrofolate. Tetrahydrofolate + 2 NAD+ <=> Folate + 2 NADH + 2 H+ (R00937, EC 1.5.1.3). Catalysed by dihydrofolate reductase: folA.
- Folate => Tetrahydrofolate. Tetrahydrofolate + 2 NADP+ <=> Folate + 2 NADPH + 2 H+ (R00940, EC 1.5.1.3). Catalysed by dihydrofolate reductase: folA.
- Dihydrofolate <=> Folate. Dihydrofolate + NADP+ <=> Folate + NADPH + H+ (R02236, EC 1.5.1.3). Catalysed by dihydrofolate reductase: folA.
- 7,8-Dihydrobiopterin => Tetrahydrobiopterin. Tetrahydrobiopterin + NADP+ <=> 7,8-Dihydrobiopterin + NADPH + H+ (R11765, EC 1.5.1.3). Catalysed by dihydrofolate reductase: folA.

Name of this pathway: Folate biosynthesis - Candidatus Malacoplasma girerdii
KEGG pathway mgj00790
Class: Metabolism > Metabolism of cofactors and vitamins
